MapMan bin: Protein homeostasis > ubiquitin-proteasome system > membrane-associated protein degradation > lipid droplet-associated protein degradation (LDAD) > substrate-to-CDC48 bridging factor (PUX10)
Species: Triticum turgidum
Database: MapMan bin assignment (PLAZA 5.0)
Identifier: 19.2.4.4.1
Parent bin: Protein homeostasis > ubiquitin-proteasome system > membrane-associated protein degradation > lipid droplet-associated protein degradation (LDAD)

Genes assigned to this bin (2):
- TRITD1Av1G119620
- TRITD1Bv1G117370
